AGORA2 Clostridiales incertae sedis nov ERR2221277: Glycine, serine, alanine, and threonine metabolism
Organism: Clostridiales incertae sedis nov ERR2221277
16 reactions and 27 genes.

reaction | equation | compartment | EC | gene rule | PMID
aspartate kinase, irreversible | L-aspartate + ATP => 4-Phospho-L-aspartate + ADP | cytosol | - | Clostridiales_incertae_sedis_nov_ERR2221277.RAST.CDS.4054 or Clostridiales_incertae_sedis_nov_ERR2221277.RAST.CDS.2331 | -
aspartate-semialdehyde dehydrogenase | L-Aspartate 4-semialdehyde + NADP+ + phosphate <=> 4-Phospho-L-aspartate + H+ + NADPH | cytosol | 1.2.1.11 | Clostridiales_incertae_sedis_nov_ERR2221277.RAST.CDS.1972 | -
choline dehydrogenase | Choline + NAD+ => betaine aldehyde + H+ + NADH | cytosol | 1.1.1.-, 1.1.1.1 | Clostridiales_incertae_sedis_nov_ERR2221277.RAST.CDS.2380 or Clostridiales_incertae_sedis_nov_ERR2221277.RAST.CDS.3861 or Clostridiales_incertae_sedis_nov_ERR2221277.RAST.CDS.879 | -
glycine hydroxymethyltransferase | L-serine + 5,6,7,8-Tetrahydrofolate => Glycine + H2O + 5,10-Methylenetetrahydrofolate | cytosol | - | Clostridiales_incertae_sedis_nov_ERR2221277.RAST.CDS.1696 | -
5-aminolevulinate synthase | Glycine + H+ + Succinyl-CoA => 5-Amino-4-oxopentanoate + CO2 + CoA | cytosol | 2.3.1.37 | - | -
glycine C-acetyltransferase | Acetyl-CoA + Glycine <=> L-2-amino-3-oxobutanoic acid + CoA | cytosol | 2.3.1.29 | Clostridiales_incertae_sedis_nov_ERR2221277.RAST.CDS.2103 | -
homoserine dehydrogenase (NADH) | L-homoserine + NAD+ <=> L-Aspartate 4-semialdehyde + H+ + NADH | cytosol | 1.1.1.3 | Clostridiales_incertae_sedis_nov_ERR2221277.RAST.CDS.248 or Clostridiales_incertae_sedis_nov_ERR2221277.RAST.CDS.1586 or Clostridiales_incertae_sedis_nov_ERR2221277.RAST.CDS.1764 or Clostridiales_incertae_sedis_nov_ERR2221277.RAST.CDS.4143 or Clostridiales_incertae_sedis_nov_ERR2221277.RAST.CDS.753 | -
homoserine dehydrogenase (NADPH) | L-homoserine + NADP+ <=> L-Aspartate 4-semialdehyde + H+ + NADPH | cytosol | 1.1.1.3 | Clostridiales_incertae_sedis_nov_ERR2221277.RAST.CDS.1586 or Clostridiales_incertae_sedis_nov_ERR2221277.RAST.CDS.248 or Clostridiales_incertae_sedis_nov_ERR2221277.RAST.CDS.1764 or Clostridiales_incertae_sedis_nov_ERR2221277.RAST.CDS.4143 or Clostridiales_incertae_sedis_nov_ERR2221277.RAST.CDS.753 | -
3-Phospho-D-glycerateNAD+ 2-oxidoreductase | 3-Phospho-D-glycerate + NAD+ <=> 3-phosphonatooxypyruvate(3-) + H+ + NADH | cytosol | 1.1.1.95 | Clostridiales_incertae_sedis_nov_ERR2221277.RAST.CDS.3693 or Clostridiales_incertae_sedis_nov_ERR2221277.RAST.CDS.3677 or Clostridiales_incertae_sedis_nov_ERR2221277.RAST.CDS.3706 or Clostridiales_incertae_sedis_nov_ERR2221277.RAST.CDS.3860 or Clostridiales_incertae_sedis_nov_ERR2221277.RAST.CDS.2203 or Clostridiales_incertae_sedis_nov_ERR2221277.RAST.CDS.4104 | -
Phosphoserine Transaminase | 3-phosphonatooxypyruvate(3-) + L-glutamate => 2-Oxoglutarate + O-Phospho-L-serine | cytosol | 2.6.1.52 | Clostridiales_incertae_sedis_nov_ERR2221277.RAST.CDS.3676 | -
d_Serine deaminase | D-serine => Ammonium + Pyruvate | cytosol | 4.3.1.18 | Clostridiales_incertae_sedis_nov_ERR2221277.RAST.CDS.2825 | -
serine-pyruvate aminotransferase | Pyruvate + L-serine <=> L-alanine + 3-hydroxypyruvate | cytosol | 2.6.1.51 | Clostridiales_incertae_sedis_nov_ERR2221277.RAST.CDS.3758 | -
L-allo-Threonine Aldolase | L-Allo-threonine => Acetaldehyde + Glycine | cytosol | - | Clostridiales_incertae_sedis_nov_ERR2221277.RAST.CDS.1079 | -
Threonine Synthase | H2O + O-phosphonato-L-homoserine(2-) => phosphate + L-threonine | cytosol | 4.2.3.1 | Clostridiales_incertae_sedis_nov_ERR2221277.RAST.CDS.4011 | -
Threonine aldolase | L-threonine => Acetaldehyde + Glycine | cytosol | - | Clostridiales_incertae_sedis_nov_ERR2221277.RAST.CDS.1079 | -
L-Threonine Deaminase | L-threonine => 2-Oxobutanoate + Ammonium | cytosol | 4.3.1.19 | (Clostridiales_incertae_sedis_nov_ERR2221277.RAST.CDS.279 or Clostridiales_incertae_sedis_nov_ERR2221277.RAST.CDS.1712) or Clostridiales_incertae_sedis_nov_ERR2221277.RAST.CDS.2786 | -